Organism: Asanoa hainanensis. Proteins placed by automatic annotation (unreviewed entries).

Other members. Genes: SAMN05421812_105204 (A0A239M867), SAMN05421812_106178 (A0A239MS56)

Pathway: phytoene biosynthesis (carotenoid biosynthesis) in Asanoa hainanensis.
